Organism: Canis lupus familiaris
Source: Rat Genome Database Pathway Ontology annotations
Evidence codes: ISO sequence orthology

Genes annotated directly: ISO from SMPDB (32):
- AQP1 (aquaporin 1)
- AQP2 (aquaporin 2)
- AQP3 (aquaporin 3)
- ATP1A1 (ATPase Na+/K+ transporting subunit alpha 1)
- ATP1A3 (ATPase Na+/K+ transporting subunit alpha 3)
- ATP1A4 (ATPase Na+/K+ transporting subunit alpha 4)
- ATP1B1 (ATPase Na+/K+ transporting subunit beta 1)
- ATP1B2 (ATPase Na+/K+ transporting subunit beta 2)
- ATP1B3 (ATPase Na+/K+ transporting subunit beta 3)
- ATP1B4 (ATPase Na+/K+ transporting family member beta 4)
- FXYD2 (FXYD domain containing ion transport regulator 2)
- NR3C2 (nuclear receptor subfamily 3 group C member 2)
- SCNN1A (sodium channel epithelial 1 subunit alpha)
- SCNN1B (sodium channel epithelial 1 subunit beta)
- SCNN1D (sodium channel epithelial 1 subunit delta)
- SCNN1G (sodium channel epithelial 1 subunit gamma)
- SLC12A1 (solute carrier family 12 member 1)
- SLC12A3 (solute carrier family 12 member 3)
- SLC12A6 (solute carrier family 12 member 6)
- SLC14A2 (solute carrier family 14 member 2)
- SLC1A1 (solute carrier family 1 member 1)
- SLC22A2 (solute carrier family 22 member 2)
- SLC22A6 (solute carrier family 22 member 6)
- SLC38A4 (solute carrier family 38 member 4)
- SLC3A1 (solute carrier family 3 member 1)
- SLC3A2 (solute carrier family 3 member 2)
- SLC6A20 (solute carrier family 6 member 20)
- SLC7A5 (solute carrier family 7 member 5)
- SLC7A6 (solute carrier family 7 member 6)
- SLC7A7 (solute carrier family 7 member 7)
- SLC7A8 (solute carrier family 7 member 8)
- SLC7A9 (solute carrier family 7 member 9)

Pathway: bendroflumethiazide pharmacodynamics pathway
The pathway of bendroflumethiazide-target interaction and of the biochemical or physiological responses to drug. The drug reduces sodium reabsorption in the distal convoluted tubule of kidney nephron. Genetic variations can cause differences in the response of the organism to the drug.
Identifier: PW:0002197
Parent terms: is a bendroflumethiazide drug pathway
